Biosynthesis of various plant secondary metabolites - Mycobacterium marinum M
KEGG pathway mmi00999
Organism: Mycobacterium marinum M (Prokaryotes > Bacteria > Actinomycetota > Mycobacterium)
Genes are placed on KEGG's reference pathway by orthology. The organism may not use every step.
Class: Metabolism > Biosynthesis of other secondary metabolites

Reactions:
L-Methionine => S-Adenosyl-L-methionine. Orthophosphate + Diphosphate + S-Adenosyl-L-methionine <=> ATP + L-Methionine + H2O (R00177, EC 2.5.1.6). Catalysed by S-adenosylmethionine synthetase: metK (MMAR_2205).
cis-beta-D-Glucosyl-2-hydroxycinnamate => cis-2-Hydroxycinnamate. cis-beta-D-Glucosyl-2-hydroxycinnamate + H2O <=> cis-2-Hydroxycinnamate + D-Glucose (R04998, EC 3.2.1.21). Catalysed by beta-glucosidase: bglS (MMAR_0430).
